FAD biosynthesis in Papaver somniferum

Class: Cofactor biosynthesis. Proteins placed by automatic annotation (unreviewed entries).

Other members. Genes: C5167_013052 (A0A4Y7IZ86), C5167_049037 (A0A4Y7KJQ0)
